LPS core biosynthesis in Denitrovibrio acetiphilus DSM 12809

Class: Bacterial outer membrane biogenesis. Proteins placed by automatic annotation (unreviewed entries).

Member: lipid IVA 3-deoxy-D-manno-octulosonic acid transferase (EC 2.4.99.12). Genes: Dacet_0322 (D4H2R1)
  lipid IVA (E. coli) + CMP-3-deoxy-beta-D-manno-octulosonate = alpha-Kdo-(2->6)-lipid IVA (E. coli) + CMP + H(+) [RHEA:28066]
